Gut microbiome atlas model msp_1401c, a genome-scale metabolic model of unclassified Olsenella (metagenomic species pangenome msp_1401c): subsystems with one or two reactions
The model file names no subsystems; reactions are grouped by the subsystem or pathway that their identifiers have in BiGG, VMH, KEGG or MetaCyc, so a group may be only a fragment of its pathway.

1. Pyrophosphate phosphohydrolase, EC 3.6.1.1
   H2O + PPi → 2 Phosphate + 2 H+  (cytosol)
Subsystem: (aminomethyl)phosphonate degradation

1. Ammonia:(acceptor) oxidoreductase, EC 1.7.1.10, 1.7.99.1
   NADH + 2 H+ + Hydroxylamine → H2O + NAD + NH3  (cytosol)
2. ATP:carbamate phosphotransferase, EC 2.7.2.2
   ADP + Carbamoylphosphate → ATP + H+ + Carbamate  (cytosol)
Subsystem: Nitrogen metabolism

1. Acetyl-CoA:acetyl-CoA C-acetyltransferase, EC 2.3.1.16, 2.3.1.9
   CoA + Acetoacetyl-CoA → 2 Acetyl-CoA  (cytosol)
2. primary_alcohol:NAD+ oxidoreductase, EC 1.1.1.1, 1.1.1.71
   NADH + H+ + RCHO → NAD + 1-Alcohol  (cytosol)
Subsystem: Fatty Acid Degradation

1. UTP:alpha-D-glucose-1-phosphate uridylyltransferase, EC 2.7.7.9
   UTP + Glucose-1-phosphate ⇌ PPi + UDP-glucose  (cytosol)
2. D-xylose:NADP+ 1-oxidoreductase, EC 1.1.1.179
   NADP + Xylose ⇌ NADPH + H+ + D-Xylonolactone  (cytosol)
Subsystem: Pentose and glucuronate interconversions

1. L-Alanine racemase, EC 5.1.1.1
   L-Alanine ⇌ D-Alanine  (cytosol)
2. D-AlanineD-Alanine ligase (ADP-forming), EC 6.3.2.4
   ATP + 2 D-Alanine → ADP + Phosphate + H+ + Ala-Ala  (cytosol)
Subsystem: D-Alanine metabolism

1. (S)-3-Hydroxy-3-methylglutaryl-CoA acetoacetate-lyase, EC 4.1.3.4
   HMG-CoA ⇌ Acetyl-CoA + Acetoacetate  (cytosol)
2. Succinyl-CoA:3-oxo-acid CoA-transferase, EC 2.8.3.5
   Succinyl-CoA + Acetoacetate ⇌ Succinate + Acetoacetyl-CoA  (cytosol)
Subsystem: Synthesis and degradation of ketone bodies

1. GTP 7,8-8,9-dihydrolase, EC 3.5.4.16
   H2O + GTP → Formate + H+ + 7,8-Dihydroneopterin 3'-triphosphate  (cytosol)
Subsystem: superpathway of chorismate metabolism

1. O-Acetyl-L-homoserine acetate-lyase (adding methanethiol), EC 2.5.1.49, 4.2.99.10
   MTTL + O-Acetyl-L-homoserine → Acetate + L-Methionine + H+  (cytosol)
Subsystem: S-methyl-5-thio-alpha-D-ribose 1-phosphate degradation II

1. 3-Aminopropanoate:2-oxoglutarate aminotransferase, EC 2.6.1.19, 2.6.1.55
   2-Oxoglutarate + beta-Alanine ⇌ L-Glutamate + 3-Oxopropanoate  (cytosol)
Subsystem: beta-Alanine metabolism

1. Phosphoenolpyruvate:glycerone phosphotransferase, EC 2.7.1.121
   Phosphoenolpyruvate + Glycerone → Pyruvate + Glycerone-phosphate  (cytosol)
Subsystem: glycerol degradation V

1. Biotin:CoA ligase (AMP-forming), EC 6.2.1.11, 6.3.4.9, 6.3.4.10, 6.3.4.11, 6.3.4.15
   PPi + Biotinyl-5-AMP → ATP + H+ + BIOT  (cytosol)
2. Biotinyl-5'-AMP:apo-[carboxylase] ligase (AMP-forming), EC 6.3.4.9, 6.3.4.10, 6.3.4.11, 6.3.4.15
   Biotinyl-5-AMP + Apo-[carboxylase] → AMP + Holo-[carboxylase]  (cytosol)
Subsystem: Biotin metabolism

1. Benzoyl phosphate phosphohydrolase, EC 3.6.1.7
   H2O + Benzoyl phosphate → Phosphate + 2 H+ + Benzoate  (cytosol)
2. Acylamide aminohydrolase, EC 3.5.1.4
   H2O + Benzamide → NH3 + Benzoate  (cytosol)
Subsystem: Aminobenzoate degradation

1. ATP:Sedoheptulose 7-phosphate 1-phosphotransferase, EC 2.7.1.11
   ATP + Sedoheptulose7-phosphate → ADP + Sedoheptulose 1,7-bisphosphate  (cytosol)
Subsystem: sedoheptulose bisphosphate bypass

1. L-Aspartate-4-semialdehyde hydro-lyase (adding pyruvate and, EC 4.2.1.52
   Pyruvate + L-Aspartate4-semialdehyde → 2 H2O + H+ + Dihydrodipicolinate  (cytosol)
Subsystem: L-lysine biosynthesis I

1. Itaconate:CoA ligase (ADP-forming), EC 6.2.1.5
   ATP + CoA + Itaconate ⇌ ADP + Phosphate + Itaconyl-CoA  (cytosol)
Subsystem: C5-Branched dibasic acid metabolism

1. 4-Hydroxyphenylacetate:CoA ligase (AMP-forming), EC 6.2.1.30, 6.2.1.-
   ATP + CoA + H+ + 4-Hydroxyphenylacetate → PPi + AMP + 4-Hydroxyphenylacetyl-CoA  (cytosol)
2. 3,4-Dihydroxyphenylethyleneglycol:NAD+ oxidoreductase, EC 1.1.1.1
   NADH + H+ + 3,4-Dihydroxymandelaldehyde → NAD + 3,4-Dihydroxyphenylethyleneglycol  (cytosol)
Subsystem: Tyrosine metabolism

1. dTDP-6-deoxy-L-mannose:NADP+ 4-oxidoreductase, EC 1.1.1.133
   NADPH + H+ + dTDP-4-oxo-L-rhamnose → NADP + dTDP-rhamnose  (cytosol)
Subsystem: Streptomycin biosynthesis

1. (R)-Propane-1,2-diol:NAD+ oxidoreductase, EC 1.1.1.77
   NADH + H+ + D-Lactaldehyde → NAD + (R)-1,2-Propanediol  (cytosol)
Subsystem: methylglyoxal degradation VI

1. 5,10-Methylenetetrahydrofolate:glycine hydroxymethyltransferase, EC 2.1.2.1, 4.1.2.-
   Glycine + 4-Trimethylammoniobutanal ⇌ 3-Hydroxy-N6,N6,N6-trimethyl-L-lysine  (cytosol)
Subsystem: Lysine degradation

1. O3-Acetyl-L-serine acetate-lyase (adding hydrogen sulfide), EC 2.5.1.47
   O-Acetyl-L-serine + Selenide ⇌ Acetate + H+ + Selenocysteine  (cytosol)
Subsystem: superpathway of seleno-compound metabolism

1. epsilon-Caprolactone lactonohydrolase, EC 3.1.1.17
   H2O + 2-Oxepanone → H+ + 6-Hydroxyhexanoate  (cytosol)
Subsystem: Caprolactam degradation

1. D-threo-2,4-diaminopentanoate:NADP+ oxidoreductase(phosphorylating), EC 1.2.1.12, 1.4.1.12
   H2O + NADP + 2,4-Diaminopentanoate ⇌ NADPH + NH3 + H+ + 2-Amino-4-oxopentanoate  (cytosol)
Subsystem: D-Arginine and D-ornithine metabolism

1. rxn03796, EC 2.3.1.16, 2.3.1.-
   CoA + Benzoyl acetyl-CoA → Acetyl-CoA + Benzoyl-CoA  (cytosol)
Subsystem: Ethylbenzene degradation

1. AMID5, EC 3.5.1.4
   H2O + Acrylamide → NH3 + Acrylate  (cytosol)
Subsystem: Styrene degradation

1. (S)-3-Hydroxybutanoyl-CoA:NADP+ oxidoreductase, EC 1.1.1.157
   NADPH + H+ + Acetoacetyl-CoA → NADP + 3-Hydroxybutanoyl-CoA  (cytosol)
Subsystem: acetyl-CoA fermentation to butanoate II

1. FMNH2:NAD+ oxidoreductase, EC 1.5.1.29
   NADH + FMN + H+ → NAD + FMNH2  (cytosol)
2. FMNH2:NADP+ oxidoreductase, EC 1.5.1.29
   NADPH + FMN + H+ → NADP + FMNH2  (cytosol)
Subsystem: Butirosin and neomycin biosynthesis

1. sedoheptulose-7-phosphate:D-glyceraldehyde-3-phosphate, EC 2.2.1.1
   ribose-5-phosphate + Aminofructose 6-phosphate → Sedoheptulose7-phosphate + Iminoerythrose 4-phosphate  (cytosol)
Subsystem: Biosynthesis of ansamycins

1. aryl-ester hydrolase, EC 3.1.1.2
   Acetate + Quinol → H2O + 4-Hydroxyphenylacetate  (cytosol)
Subsystem: Bisphenol degradation

1. alcohol:NAD+ oxidoreductase, EC 1.1.1.1
   NADH + H+ + 1-Naphthaldehyde → NAD + 1-Naphthalenemethanol  (cytosol)
2. alcohol:NAD+ oxidoreductase, EC 1.1.1.1
   NADH + H+ + 2-Naphthaldehyde → NAD + (2-Naphthyl)methanol  (cytosol)
Subsystem: Naphthalene degradation

1. 1,2-Dihydronaphthalene-1,2-diol dehydrogenase, EC 1.3.1.20
   NADP + 1,2-Dihydronaphthalene-1,2-diol → NADPH + H+ + 1,2-Naphthalenediol  (cytosol)
Subsystem: Metabolism of xenobiotics by cytochrome P450

1. Glutathione: 5-HPETE oxidoreductase, EC 1.11.1.9
   2 GSH + 5(S)-HPETE → H2O + Oxidized glutathione + 5-HETE  (cytosol)
2. Glutathione: 15-HPETE oxidoreductase, EC 1.11.1.9
   2 GSH + 15(S)-HPETE → H2O + Oxidized glutathione + 15(S)-HETE  (cytosol)
Subsystem: Arachidonic acid metabolism

1. fatty-acid--CoA ligase (tetradecanoate), EC 6.2.1.3
   ATP + CoA + H+ + Myristic acid → PPi + AMP + Myristoyl-CoA  (cytosol)
Subsystem: long-chain fatty acid activation

1. N-Acetyl-D-galactosaminyl-(N-acetylneuraminyl)-D-galactosyl-D-, EC 3.2.1.52
   H2O + GM2 → N-Acetyl-D-chondrosamine + GM3  (cytosol)
Subsystem: Glycosphingolipid biosynthesis - ganglio series

1. rxn07456, EC 6.3.5.5
   2 ATP + NH3 + H2CO3 → 2 ADP + Phosphate + H+ + Carbamoylphosphate  (cytosol)
Subsystem: UREA CYCLE

1. rxn07486, EC 2.7.1.69
   L-Ascorbate + H+ + Protein N-pros-phosphohistidine → Protein histidine + L-Ascorbate 6-phosphate  (cytosol)
Subsystem: Ascorbate and aldarate metabolism

1. rxn07573, EC 1.1.1.-
   NADPH + H+ + 3-Oxostearoyl-CoA → NADP + 3-Hydroxystearoyl-CoA  (cytosol)
Subsystem: Biosynthesis of unsaturated fatty acids

1. 7-methyl-3-oxo-6-octenoyl-CoA:acetyl-CoA C-acyltransferase, EC 2.3.1.16
   CoA + 7-Methyl-3-oxo-6-octenoyl-CoA → Acetyl-CoA + 5-Methylhex-4-enoyl-CoA  (cytosol)
2. 3-methylcrotonyl-CoA:acetyl-CoA C-acyltransferase, EC 2.3.1.16
   CoA + 5-Methyl-3-oxo-4-hexenoyl-CoA → Acetyl-CoA + Dimethylacryloyl-CoA  (cytosol)
Subsystem: Geraniol degradation

1. UDP-N-acetylglucosamine:undecaprenylphosphate N-acetylglucosamine -1-phosphate transferase, EC 2.7.8.33
   UDP-N-acetylglucosamine + Undecaprenylphosphate ⇌ UMP + Undecaprenyl diphospho N-acetyl-glucosamine  (cytosol)
Subsystem: enterobacterial common antigen biosynthesis

1. enoyl-[acyl-carrier-protein] reductase (NADH) (n-C16:0), EC 1.3.1.9
   NADH + H+ + (2E)-Hexadecenoyl-[acp] → NAD + Palmitoyl-ACP  (cytosol)
2. fatty-acyl-ACP hydrolase, EC 3.1.2.14
   H2O + Palmitoyl-ACP → H+ + Palmitate + ACP  (cytosol)
Subsystem: superpathway of fatty acid biosynthesis II (plant)

1. rxn11510, EC 2.7.1.-
   ATP + fructoselysine → ADP + Fructoselysine 6-phosphate  (cytosol)
Subsystem: fructoselysine and psicoselysine degradation

1. Digalactosylceramide galactohydrolase, EC 3.2.1.22
   H2O + Digalactosylceramide → Galactose + Cerebroside  (cytosol)
Subsystem: Sphingolipid metabolism

1. acetyl-CoA:demethylphosphinothricin N-acetyltransferase, EC 2.3.1.-, 2.3.1.183
   Acetyl-CoA + Demethylphosphinothricin ⇌ CoA + N-Adpt  (cytosol)
Subsystem: Phosphonate and phosphinate metabolism

1. trans-3-Chloro-2-propene-1-ol:NAD+ oxidoreductase, EC 1.1.1.1
   NAD + trans-3-Chloro-2-propene-1-ol ⇌ NADH + H+ + 3-Chloroallyl aldehyde  (cytosol)
2. cis-3-Chloro-2-propene-1-ol:NAD+ oxidoreductase, EC 1.1.1.1
   NAD + cis-3-Chloro-2-propene-1-ol ⇌ NADH + H+ + cis-3-Chloroallyl aldehyde  (cytosol)
Subsystem: Chloroalkane and chloroalkene degradation

1. 4-isopropenyl-7-methyloxepan-2-one lactonohydrolase, EC 3.1.1.83
   H2O + (4S,7R)-4-Isopropenyl-7-methyl-2-oxo-oxepanone → (3S)-6-Hydroxy-3-isopropenyl-heptanoate  (cytosol)
Subsystem: Limonene and pinene degradation

1. ATP synthase (four protons for one ATP) (periplasm), EC 3.6.3.14, 7.1.2.2
   ADP [cytosol] + Phosphate [cytosol] + 4 H+ [extracellularC] → H2O [cytosol] + ATP [cytosol] + 3 H+ [cytosol]
Subsystem: ATP biosynthesis

1. 4-Methyl-2-oxopentanoate:NAD+ oxidoreductase, EC 1.2.1.25
   ADP + Phosphate + Isovaleryl-CoA → ATP + CoA + Isovaleric acid  (cytosol)
Subsystem: L-leucine degradation I